Organism: Lolium perenne
Source: MapMan bin assignment (PLAZA 5.0)

Genes assigned to this bin (2):
- V3.Lp_chr1_0G3338
- V3.Lp_chr7_0.1G7786

MapMan bin: Protein biosynthesis > organelle machinery > mitochondrial ribosome > large ribosomal subunit proteome > component mtRPL2-C-terminal
Identifier: 17.7.1.1.3
Parent bin: Protein biosynthesis > organelle machinery > mitochondrial ribosome > large ribosomal subunit proteome
